A KEGG organism pathway
Organism: Methylocystis rosea (Prokaryotes > Bacteria > Alphaproteobacteria > Methylocystis)
Projected from a reference pathway through KEGG orthologs, so not all of it need apply to this organism.

Reaction sequence 1 (genes listed for only part of it)
1. beta-D-Glucose 6-phosphate => D-Glucono-1,5-lactone 6-phosphate. Reaction R02736 or R10907. No gene is listed for this step.
2. D-Glucono-1,5-lactone 6-phosphate => 6-Phospho-D-gluconate. Reaction R02035. No gene is listed for this step.
3. 6-Phospho-D-gluconate => D-Ribulose 5-phosphate. Reaction R01528 or R10221. No gene is listed for this step.
4. D-Ribulose 5-phosphate <=> D-Xylulose 5-phosphate (R01529, EC 5.1.3.1). Catalysed by ribulose-phosphate 3-epimerase: EHO51_00060.
5. From the product of step 3: D-Ribulose 5-phosphate <=> D-Ribose 5-phosphate. D-Ribose 5-phosphate <=> D-Ribulose 5-phosphate (R01056, EC 5.3.1.6). Catalysed by ribose 5-phosphate isomerase A: rpiA (EHO51_12315).
6. D-Ribose 5-phosphate + D-Xylulose 5-phosphate <=> Sedoheptulose 7-phosphate + D-Glyceraldehyde 3-phosphate. Sedoheptulose 7-phosphate + D-Glyceraldehyde 3-phosphate <=> D-Ribose 5-phosphate + D-Xylulose 5-phosphate (R01641, EC 2.2.1.1). Catalysed by transketolase: tkt (EHO51_00050).
7. Sedoheptulose 7-phosphate + D-Glyceraldehyde 3-phosphate <=> D-Erythrose 4-phosphate + D-Fructose 6-phosphate. Reaction R08575. No gene is listed for this step.
8. D-Erythrose 4-phosphate + D-Xylulose 5-phosphate <=> D-Fructose 6-phosphate + D-Glyceraldehyde 3-phosphate. D-Fructose 6-phosphate + D-Glyceraldehyde 3-phosphate <=> D-Erythrose 4-phosphate + D-Xylulose 5-phosphate (R01067, EC 2.2.1.1). Catalysed by transketolase: tkt.
9. D-Fructose 6-phosphate <=> alpha-D-Glucose 6-phosphate. alpha-D-Glucose 6-phosphate <=> D-Fructose 6-phosphate (R13199, EC 5.3.1.9). Catalysed by glucose-6-phosphate isomerase: EHO51_05525.
10. alpha-D-Glucose 6-phosphate <=> beta-D-Glucose 6-phosphate (R02739, EC 5.3.1.9). Catalysed by glucose-6-phosphate isomerase: EHO51_05525.

Reaction sequence 2 (genes listed for only part of it)
1. D-Ribulose 5-phosphate + Formaldehyde <=> D-arabino-Hex-3-ulose 6-phosphate. Reaction R05338. No gene is listed for this step.
2. D-arabino-Hex-3-ulose 6-phosphate <=> D-Fructose 6-phosphate. Reaction R05339. No gene is listed for this step.
3. D-Fructose 6-phosphate => D-Fructose 1,6-bisphosphate. ATP + D-Fructose 6-phosphate <=> ADP + D-Fructose 1,6-bisphosphate (R00756, EC 2.7.1.11). Catalysed by 6-phosphofructokinase 2: EHO51_19285; ATP-dependent phosphofructokinase / diphosphate-dependent phosphofructokinase: EHO51_09850.
4. D-Fructose 1,6-bisphosphate <=> D-Glyceraldehyde 3-phosphate. D-Fructose 1,6-bisphosphate <=> Glycerone phosphate + D-Glyceraldehyde 3-phosphate (R01068, EC 4.1.2.13). Catalysed by fructose-bisphosphate aldolase, class II: EHO51_00055; fructose-bisphosphate aldolase, class I: EHO51_18675.

Further reactions
- D-Ribose 5-phosphate <=> 5-Phospho-alpha-D-ribose 1-diphosphate. ATP + D-Ribose 5-phosphate <=> AMP + 5-Phospho-alpha-D-ribose 1-diphosphate (R01049, EC 2.7.6.1). Catalysed by ribose-phosphate pyrophosphokinase: EHO51_05210.
- D-Fructose 6-phosphate <=> D-Fructose 1,6-bisphosphate. Diphosphate + D-Fructose 6-phosphate <=> Orthophosphate + D-Fructose 1,6-bisphosphate (R00764, EC 2.7.1.90). Catalysed by ATP-dependent phosphofructokinase / diphosphate-dependent phosphofructokinase: EHO51_09850.
- D-Fructose 1,6-bisphosphate => D-Fructose 6-phosphate. D-Fructose 1,6-bisphosphate + H2O <=> D-Fructose 6-phosphate + Orthophosphate (R00762, EC 3.1.3.11). Catalysed by fructose-1,6-bisphosphatase II / sedoheptulose-1,7-bisphosphatase: glpX (EHO51_07230).
- alpha-D-Glucose 6-phosphate <=> beta-D-Fructose 6-phosphate (R02740, EC 5.3.1.9). Catalysed by glucose-6-phosphate isomerase: EHO51_05525.
- D-Glycerate => 2-Phospho-D-glycerate. D-Glycerate + ATP <=> 2-Phospho-D-glycerate + ADP (R08572, EC 2.7.1.165). Catalysed by glycerate 2-kinase: EHO51_12170.
- D-Glucose => D-Glucono-1,5-lactone. D-Glucose + Quinone <=> D-Glucono-1,5-lactone + Hydroquinone (R00305, EC 1.1.5.9). Catalysed by glucose dehydrogenase: EHO51_00295.
- alpha-D-Ribose 1-phosphate <=> D-Ribose 5-phosphate (R01057, EC 5.4.2.2). Catalysed by phosphoglucomutase: EHO51_02495; phosphomannomutase / phosphoglucomutase: EHO51_05065.

The pathway described above: Pentose phosphate pathway - Methylocystis rosea
KEGG pathway mros00030
Class: Metabolism > Carbohydrate metabolism

Modules complete in this genome
- PRPP biosynthesis, ribose-5P => PRPP (M00005)
